Organism: Rattus norvegicus (translated from human by orthology)
Evidence: text mining, prediction, high-throughput screens or automatic expansion of pathway diagrams; not curated as such by hand

Text-mined or predicted regulation:
1. Irf2 induces transcription of [this gene product] [ExTRI; PMID 10200596]
2. Irf9 induces transcription of [this gene product] [ExTRI; PMID 10497156]
3. Transcription factors without a cited paper, each regulates transcription of [this gene product]: A0A8I5ZMQ8, Egr1, Fos, Foxa1, Prdm14, Tfap2c [PAZAR, DoRothEA confidence D]

Target: Ifnl3
Identifier: F1M3K4